Glycolysis in Nannospalax galili

Class: Carbohydrate degradation. Proteins placed by automatic annotation (unreviewed entries).

Sub-pathway: D-glyceraldehyde 3-phosphate and glycerone phosphate from D-glucose
Step 1 of 4: hexokinase (EC 2.7.1.1); glucokinase (EC 2.7.1.2). Genes: Hkdc1 (A0A8C6W3U3)
  D-glucose + ATP = D-glucose 6-phosphate + ADP + H(+) [RHEA:17825]
  a D-hexose + ATP = a D-hexose 6-phosphate + ADP + H(+) [RHEA:22740]
Step 1 of 4: hexokinase (EC 2.7.1.1); glucokinase (EC 2.7.1.2). Genes: Hk3 (A0A8C6RKI1), Hk2 (A0A8C6W6K5)
  D-glucose + ATP = D-glucose 6-phosphate + ADP + H(+) [RHEA:17825]
  a D-hexose + ATP = a D-hexose 6-phosphate + ADP + H(+) [RHEA:22740]
  D-fructose + ATP = D-fructose 6-phosphate + ADP + H(+) [RHEA:16125]
Step 1 of 4: hexokinase (EC 2.7.1.1); glucokinase (EC 2.7.1.2); mannokinase (EC 2.7.1.7). Genes: Gck (A0A8C6RVA6)
  D-glucose + ATP = D-glucose 6-phosphate + ADP + H(+) [RHEA:17825]
  a D-hexose + ATP = a D-hexose 6-phosphate + ADP + H(+) [RHEA:22740]
  D-fructose + ATP = D-fructose 6-phosphate + ADP + H(+) [RHEA:16125]
  D-mannose + ATP = D-mannose 6-phosphate + ADP + H(+) [RHEA:11028]
Step 2 of 4: glucose-6-phosphate isomerase (EC 5.3.1.9). Genes: Gpi (A0A8C6QBU9)
  alpha-D-glucose 6-phosphate = beta-D-fructose 6-phosphate [RHEA:11816]
Step 3 of 4: 6-phosphofructokinase (EC 2.7.1.11). Genes: LOC108489982 (A0A8C6QHT4), ENSNGAG00000013843.1 (A0A8C6R5U4), Pfkm (A0A8C6WB82), Pfkl (A0A8C6WDI1)
  beta-D-fructose 6-phosphate + ATP = beta-D-fructose 1,6-bisphosphate + ADP + H(+) [RHEA:16109]
Step 4 of 4: fructose-bisphosphate aldolase (EC 4.1.2.13). Genes: Aldoc (A0A8C6QGV7), Aldoa (A0A8C6QHW1), ENSNGAG00000021233.1 (A0A8C6RSU2), Aldob (A0A8C6W316)
  beta-D-fructose 1,6-bisphosphate = D-glyceraldehyde 3-phosphate + dihydroxyacetone phosphate [RHEA:14729]

Sub-pathway: D-glyceraldehyde 3-phosphate from glycerone phosphate
Step 1 of 1: triose-phosphate isomerase (EC 5.3.1.1); methylglyoxal synthase (EC 4.2.3.3). Genes: Tpi1 (A0A8C6W8T7)
  D-glyceraldehyde 3-phosphate = dihydroxyacetone phosphate [RHEA:18585]
  dihydroxyacetone phosphate = methylglyoxal + phosphate [RHEA:17937]

Sub-pathway: pyruvate from D-glyceraldehyde 3-phosphate
Step 1 of 5: glyceraldehyde-3-phosphate dehydrogenase (phosphorylating) (EC 1.2.1.12); glyceraldehyde-3-phosphate dehydrogenase (NAD(P)(+)) (phosphorylating) (EC 1.2.1.59). Genes: Gapdhs (A0A8C6QIU0)
  D-glyceraldehyde 3-phosphate + phosphate + NAD(+) = (2R)-3-phospho-glyceroyl phosphate + NADH + H(+) [RHEA:10300]
Step 1 of 5: glyceraldehyde-3-phosphate dehydrogenase (phosphorylating) (EC 1.2.1.12); glyceraldehyde-3-phosphate dehydrogenase (NAD(P)(+)) (phosphorylating) (EC 1.2.1.59). Genes: LOC103736085 (A0A8C6W5D7)
  D-glyceraldehyde 3-phosphate + phosphate + NAD(+) = (2R)-3-phospho-glyceroyl phosphate + NADH + H(+) [RHEA:10300]
  S-nitroso-L-cysteinyl-[GAPDH] + L-cysteinyl-[protein] = L-cysteinyl-[GAPDH] + S-nitroso-L-cysteinyl-[protein] [RHEA:66684]
Step 2 of 5: phosphoglycerate kinase (EC 2.7.2.3). Genes: LOC103727387 (A0A8C6QAH8)
  (2R)-3-phosphoglycerate + ATP = (2R)-3-phospho-glyceroyl phosphate + ADP [RHEA:14801]
Step 2 of 5: phosphoglycerate kinase (EC 2.7.2.3); non-specific serine/threonine protein kinase (EC 2.7.11.1). Genes: Pgk1 (A0A8C6QWC6), ENSNGAG00000018747.1 (A0A8C6RGP2)
  (2R)-3-phosphoglycerate + ATP = (2R)-3-phospho-glyceroyl phosphate + ADP [RHEA:14801]
  L-seryl-[protein] + ATP = O-phospho-L-seryl-[protein] + ADP + H(+) [RHEA:17989]
Step 4 of 5: phosphopyruvate hydratase (EC 4.2.1.11). Genes: ENSNGAG00000016700.1 (A0A8C6RE95), Eno4 (A0A8C6RFS4), Eno3 (A0A8C6RIN3), ENSNGAG00000019750.1 (A0A8C6RLM1), Eno1 (A0A8C6WA80)
  (2R)-2-phosphoglycerate = phosphoenolpyruvate + H2O [RHEA:10164]
Step 5 of 5: pyruvate kinase (EC 2.7.1.40); non-specific protein-tyrosine kinase (EC 2.7.10.2); non-specific serine/threonine protein kinase (EC 2.7.11.1). Genes: Pkm (A0A8C6RSM0)
  pyruvate + ATP = phosphoenolpyruvate + ADP + H(+) [RHEA:18157]
  L-tyrosyl-[protein] + ATP = O-phospho-L-tyrosyl-[protein] + ADP + H(+) [RHEA:10596]
  L-threonyl-[protein] + ATP = O-phospho-L-threonyl-[protein] + ADP + H(+) [RHEA:46608]
Step 5 of 5: pyruvate kinase (EC 2.7.1.40); non-specific serine/threonine protein kinase (EC 2.7.11.1); non-specific protein-tyrosine kinase (EC 2.7.10.2). Genes: Pklr (A0A8C6RKM9)
  pyruvate + ATP = phosphoenolpyruvate + ADP + H(+) [RHEA:18157]
  L-threonyl-[protein] + ATP = O-phospho-L-threonyl-[protein] + ADP + H(+) [RHEA:46608]
  L-tyrosyl-[protein] + ATP = O-phospho-L-tyrosyl-[protein] + ADP + H(+) [RHEA:10596]

Not placed at a step:
Other members. Genes: ENSNGAG00000002316.1 (A0A8C6QEE6), LOC103741839 (A0A8C6R4T6), Eno2 (A0A8C6RMD4), Eno1 (A0A8C6WA17), LOC103730751 (A0A8C6WDQ1)
